D-ribose degradation in Vibrio gazogenes DSM 21264 = NBRC 103151

Class: Carbohydrate metabolism. Proteins placed by automatic annotation (unreviewed entries).

Sub-pathway: D-ribose 5-phosphate from beta-D-ribopyranose
Step 1 of 2: D-ribose pyranase (EC 5.4.99.62). Genes: rbsD (SAMN02745781_02537, A0A1M5CD09)
  beta-D-ribopyranose = beta-D-ribofuranose [RHEA:25432]
Step 2 of 2: ribokinase (EC 2.7.1.15). Genes: rbsK (SAMN02745781_01194, A0A1M4XW17), rbsK (SAMN02745781_02533, A0A1M5CC07)
  D-ribose + ATP = D-ribose 5-phosphate + ADP + H(+) [RHEA:13697]

Not placed at a step:
Member: deoxyribokinase (EC 2.7.1.229). Genes: deoK (SAMN02745781_03448, A0A1M5FFS7)
  2-deoxy-D-ribose + ATP = 2-deoxy-D-ribose 5-phosphate + ADP + H(+) [RHEA:30871]
